Molybdopterin biosynthesis in Thermobacillus composti KWC4

Genome GCF_000227705.2 (Bacilli); 11 of 12 orthologous groups present.

- ModA, ABC-type molybdate transport system, periplasmic component (COG0725): THECO_RS07845 (WP_015254498.1, 273 aa)
- ModB, ABC-type molybdate transport system, permease component (COG4149): THECO_RS03525 (WP_041854123.1, 222 aa)
- MoaA, GTP 3',8-cyclase MoaA (COG2896; EC 4.1.99.22): THECO_RS12870 (WP_015255481.1, 334 aa)
- MoaC, Molybdenum cofactor biosynthesis enzyme MoaC (COG0315; EC 4.6.1.17): THECO_RS02735 (WP_015253537.1, 163 aa)
- MoaE, Molybdopterin synthase catalytic subunit MoaE (COG0314; EC 2.8.1.12): THECO_RS22535 (WP_015255482.1, 246 aa)
- MoaD, Molybdopterin synthase sulfur carrier subunit MoaD (COG1977; EC 2.8.1.12): THECO_RS22535 (WP_015255482.1, 246 aa)
- MobA, Molybdopterin-guanine dinucleotide biosynthesis protein A (COG0746; EC 2.7.7.77): THECO_RS03535 (WP_015253694.1, 211 aa)
- MobB, Molybdopterin-guanine dinucleotide biosynthesis adapter protein (COG1763): THECO_RS03160 (WP_015253623.1, 164 aa)
- ThiF, Molybdopterin biosynthesis adenylyltransferase (COG0476; EC 2.7.7.80): THECO_RS05505 (WP_015254068.1, 419 aa), THECO_RS12880 (WP_041853910.1, 347 aa), THECO_RS20815 (WP_015256786.1, 442 aa)
- MoeA, Molybdopterin Mo-transferase (COG0303; EC 2.10.1.1): THECO_RS02745 (WP_015253539.1, 335 aa), THECO_RS03530 (WP_015253693.1, 419 aa)
- MoaB, Molybdopterin adenylyltransferase MoaB/MogA (COG0521; EC 2.7.7.75): THECO_RS02740 (WP_015253538.1, 163 aa)
Not found in this genome: ModC (COG4148)
